# Citrate cycle (TCA cycle) - Corynebacterium jeddahense
KEGG pathway cjh00020
Organism: Corynebacterium jeddahense (Prokaryotes > Bacteria > Actinomycetota > Corynebacterium)
Projected from a reference pathway through KEGG orthologs, so not all of it need apply to this organism.
Only part of this genome's gene assignments is listed here.
Class: Metabolism > Carbohydrate metabolism

## Citrate cycle, second carbon oxidation, 2-oxoglutarate => oxaloacetate (module M00011, complete in this genome)
1. 2-Oxoglutarate + Enzyme N6-(lipoyl)lysine => [Dihydrolipoyllysine-residue succinyltransferase] S-succinyldihydrolipoyllysine. 2-Oxoglutarate + Thiamin diphosphate <=> 3-Carboxy-1-hydroxypropyl-ThPP + CO2 (R00621, EC 1.2.4.2). Catalysed by multifunctional 2-oxoglutarate metabolism enzyme: odhA (CJEDD_05030). Then: 3-Carboxy-1-hydroxypropyl-ThPP + Enzyme N6-(lipoyl)lysine <=> [Dihydrolipoyllysine-residue succinyltransferase] S-succinyldihydrolipoyllysine + Thiamin diphosphate (R03316, EC 1.2.4.2). Catalysed by multifunctional 2-oxoglutarate metabolism enzyme: odhA. Alternatively: 2-Oxoglutarate + Enzyme N6-(lipoyl)lysine <=> [Dihydrolipoyllysine-residue succinyltransferase] S-succinyldihydrolipoyllysine + CO2 (R01700, EC 1.2.4.2). Catalysed by multifunctional 2-oxoglutarate metabolism enzyme: odhA.
2. [Dihydrolipoyllysine-residue succinyltransferase] S-succinyldihydrolipoyllysine <=> Succinyl-CoA + Enzyme N6-(dihydrolipoyl)lysine. Succinyl-CoA + Enzyme N6-(dihydrolipoyl)lysine <=> CoA + [Dihydrolipoyllysine-residue succinyltransferase] S-succinyldihydrolipoyllysine (R02570, EC 2.3.1.61). Catalysed by multifunctional 2-oxoglutarate metabolism enzyme: odhA.
3. Enzyme N6-(dihydrolipoyl)lysine <=> Enzyme N6-(lipoyl)lysine. Enzyme N6-(dihydrolipoyl)lysine + NAD+ <=> Enzyme N6-(lipoyl)lysine + NADH + H+ (R07618, EC 1.8.1.4). Catalysed by dihydrolipoyl dehydrogenase: lpd (CJEDD_01290).
4. Succinyl-CoA <=> Succinate. Succinyl-CoA + Acetate <=> Acetyl-CoA + Succinate (R10343, EC 2.8.3.18). Catalysed by succinyl-CoA:acetate CoA-transferase: cat1 (CJEDD_09940).
5. Succinate <=> Fumarate. Quinone + Succinate <=> Hydroquinone + Fumarate (R02164, EC 1.3.5.1). Catalysed by succinate dehydrogenase flavoprotein subunit: frdA (CJEDD_01305); succinate dehydrogenase iron-sulfur subunit: frdB (CJEDD_01310).
6. Fumarate <=> (S)-Malate. (S)-Malate <=> Fumarate + H2O (R01082, EC 4.2.1.2). Catalysed by fumarate hydratase, class II: fumC (CJEDD_04275).
7. (S)-Malate => Oxaloacetate. (S)-Malate + NAD+ <=> Oxaloacetate + NADH + H+ (R00342, EC 1.1.1.37). Catalysed by malate dehydrogenase: mdh (CJEDD_09400). Alternatively: (S)-Malate + Quinone <=> Oxaloacetate + Hydroquinone (R00361, EC 1.1.5.4). Catalysed by malate dehydrogenase (quinone): mqo (CJEDD_07765).

## Citrate cycle, first carbon oxidation, oxaloacetate => 2-oxoglutarate (module M00010, complete in this genome)
1. Oxaloacetate + Acetyl-CoA <=> Citrate. Citrate + CoA <=> Acetyl-CoA + H2O + Oxaloacetate (R00351, EC 2.3.3.1, 2.3.3.5). Catalysed by citrate synthase: gltA2 (CJEDD_03405); 2-methylcitrate synthase: prpC1 (CJEDD_02695).
2. Citrate <=> Isocitrate. Citrate <=> cis-Aconitate + H2O (R01325, EC 4.2.1.3). Catalysed by aconitate hydratase A / 2-methylisocitrate dehydratase: acn (CJEDD_06700). Then: Isocitrate <=> cis-Aconitate + H2O (R01900, EC 4.2.1.3). Catalysed by aconitate hydratase A / 2-methylisocitrate dehydratase: acn. Alternatively: Citrate <=> Isocitrate (R01324, EC 4.2.1.3). Catalysed by aconitate hydratase A / 2-methylisocitrate dehydratase: acn.
3. Isocitrate => 2-Oxoglutarate. Isocitrate + NADP+ <=> Oxalosuccinate + NADPH + H+ (R01899, EC 1.1.1.42). Catalysed by isocitrate dehydrogenase: icd2 (CJEDD_02585). Then: Oxalosuccinate <=> 2-Oxoglutarate + CO2 (R00268, EC 1.1.1.42). Catalysed by isocitrate dehydrogenase: icd2. Alternatively: Isocitrate + NADP+ <=> 2-Oxoglutarate + CO2 + NADPH + H+ (R00267, EC 1.1.1.42). Catalysed by isocitrate dehydrogenase: icd2.

## Pyruvate oxidation, pyruvate => acetyl-CoA (module M00307, complete in this genome)
1. Pyruvate + Thiamin diphosphate => 2-(alpha-Hydroxyethyl)thiamine diphosphate. Pyruvate + Thiamin diphosphate <=> 2-(alpha-Hydroxyethyl)thiamine diphosphate + CO2 (R00014, EC 1.2.4.1). Catalysed by pyruvate dehydrogenase E1 component: aceE (CJEDD_08655).
2. 2-(alpha-Hydroxyethyl)thiamine diphosphate + Enzyme N6-(lipoyl)lysine <=> [Dihydrolipoyllysine-residue acetyltransferase] S-acetyldihydrolipoyllysine + Thiamin diphosphate (R03270, EC 1.2.4.1). Catalysed by pyruvate dehydrogenase E1 component: aceE.
3. [Dihydrolipoyllysine-residue acetyltransferase] S-acetyldihydrolipoyllysine <=> Acetyl-CoA + Enzyme N6-(dihydrolipoyl)lysine. Acetyl-CoA + Enzyme N6-(dihydrolipoyl)lysine <=> CoA + [Dihydrolipoyllysine-residue acetyltransferase] S-acetyldihydrolipoyllysine (R02569, EC 2.3.1.12). Catalysed by pyruvate dehydrogenase E2 component (dihydrolipoyllysine-residue acetyltransferase): aceF (CJEDD_08445).
  Alternative to steps 1-3: Pyruvate => Acetyl-CoA. Pyruvate + CoA + NAD+ <=> Acetyl-CoA + CO2 + NADH + H+ (R00209, EC 1.2.1.104). Catalysed by pyruvate dehydrogenase E1 component: aceE; dihydrolipoyl dehydrogenase: lpd; pyruvate dehydrogenase E2 component (dihydrolipoyllysine-residue acetyltransferase): aceF.
4. Enzyme N6-(dihydrolipoyl)lysine <=> Enzyme N6-(lipoyl)lysine. Reaction R07618 (lpd), as in step 3 of module M00011.

## Further reactions
  Oxaloacetate => Phosphoenolpyruvate. GTP + Oxaloacetate <=> GDP + Phosphoenolpyruvate + CO2 (R00431, EC 4.1.1.32). Catalysed by phosphoenolpyruvate carboxykinase (GTP): pckG1 (CJEDD_05315), pckG2 (CJEDD_11070).
  Oxaloacetate => Phosphoenolpyruvate. ITP + Oxaloacetate <=> IDP + Phosphoenolpyruvate + CO2 (R00726, EC 4.1.1.32). Catalysed by phosphoenolpyruvate carboxykinase (GTP): pckG1, pckG2.
  Pyruvate => Oxaloacetate. ATP + Pyruvate + HCO3- <=> ADP + Orthophosphate + Oxaloacetate (R00344, EC 6.4.1.1). Catalysed by pyruvate carboxylase: cfiB (CJEDD_02700).

## Modules complete in this genome
  Citrate cycle, first carbon oxidation, oxaloacetate => 2-oxoglutarate (M00010)
  Citrate cycle, second carbon oxidation, 2-oxoglutarate => oxaloacetate (M00011)
  Gluconeogenesis, oxaloacetate => fructose-6P (M00003)
  Pyruvate oxidation, pyruvate => acetyl-CoA (M00307)
  Methylcitrate cycle (M00982)
